EMBL GEMs Sphingomonas taxi ATCC 55669: Glycine, serine, alanine, and threonine metabolism
Organism: Sphingomonas taxi ATCC 55669
3 reactions and 4 genes.
The model file names no subsystems; reactions are grouped by the subsystem or pathway that their identifiers have in BiGG, VMH, KEGG or MetaCyc, so a group may be only a fragment of its pathway.

1. HSDx, EC 1.1.1.3
   L-Homoserine + NAD+ <=> L-Aspartate 4-semialdehyde + H+ + NADH  (cytosol)
   Genes: WP_038661770.1

2. L-allo-Threonine Aldolase, EC 4.1.2.5
   L-Allo-threonine => Acetaldehyde + Glycine  (cytosol)
   Genes: WP_038663813.1 or WP_081974424.1

3. Threonine aldolase, EC 4.1.2.5
   L-Threonine => Acetaldehyde + Glycine  (cytosol)
   Genes: WP_038663813.1 or WP_038667558.1 or WP_081974424.1

Genes: WP_038661770.1, WP_038663813.1, WP_081974424.1, WP_038667558.1